EIF5A hypusination in Metschnikowia bicuspidata var. bicuspidata NRRL YB-4993

Class: Protein modification. Proteins placed by automatic annotation (unreviewed entries).

Member: deoxyhypusine monooxygenase (EC 1.14.99.29). Genes: LIA1 (METBIDRAFT_13778, A0A1A0H4L7)
  [eIF5A protein]-deoxyhypusine + AH2 + O2 = [eIF5A protein]-hypusine + A + H2O [RHEA:14101]
